Glutathione metabolism - Elizabethkingia meningoseptica
KEGG pathway emg00480
Organism: Elizabethkingia meningoseptica (Prokaryotes > Bacteria > Bacteroidota > Elizabethkingia)
Derived from the reference map by orthology, which does not show that the pathway is active here.
Class: Metabolism > Metabolism of other amino acids

[Reactions]
- L-Glutamate => gamma-L-Glutamyl-L-cysteine. ATP + L-Glutamate + L-Cysteine <=> ADP + Orthophosphate + gamma-L-Glutamyl-L-cysteine (R00894, EC 6.3.2.2). Catalysed by glutamate---cysteine ligase / carboxylate-amine ligase: BBD33_05580.
- Glutathione => Glutathione disulfide. Hydrogen peroxide + 2 Glutathione <=> Glutathione disulfide + 2 H2O (R00274, EC 1.11.1.9). Catalysed by glutathione peroxidase: BBD33_09830.
- Glutathione => Cys-Gly + L-Glutamate. Glutathione + H2O <=> Cys-Gly + L-Glutamate (R00494, EC 3.4.19.13). Catalysed by gamma-glutamyltranspeptidase / glutathione hydrolase: BBD33_14230.
- Cys-Gly => Glycine + L-Cysteine. Cys-Gly + H2O <=> L-Cysteine + Glycine (R00899, EC 3.4.11.1, 3.4.11.2, 3.4.13.-). Catalysed by leucyl aminopeptidase: BBD33_05600; aminopeptidase N: BBD33_00165, BBD33_00700; dipeptidase D: BBD33_15880.
- Glutathione + L-Amino acid => (5-L-Glutamyl)-L-amino acid + Cys-Gly. Glutathione + L-Amino acid <=> Cys-Gly + (5-L-Glutamyl)-L-amino acid (R01262, EC 2.3.2.2). Catalysed by gamma-glutamyltranspeptidase / glutathione hydrolase: BBD33_14230.
- R-S-Glutathione => R-S-Cysteinylglycine + L-Glutamate. R-S-Glutathione + H2O <=> R-S-Cysteinylglycine + L-Glutamate (R03916, EC 2.3.2.2). Catalysed by gamma-glutamyltranspeptidase / glutathione hydrolase: BBD33_14230.
- R-S-Cysteinylglycine => S-Substituted L-cysteine + Glycine. R-S-Cysteinylglycine + H2O <=> S-Substituted L-cysteine + Glycine (R04951, EC 3.4.11.1, 3.4.11.2, 3.4.13.-). Catalysed by leucyl aminopeptidase: BBD33_05600; aminopeptidase N: BBD33_00165, BBD33_00700; dipeptidase D: BBD33_15880.
- NADP+ => NADPH. Isocitrate + NADP+ <=> 2-Oxoglutarate + CO2 + NADPH + H+ (R00267, EC 1.1.1.42). Catalysed by isocitrate dehydrogenase: BBD33_09620.
